Organism: Asparagus officinalis
Source: MapMan bin assignment (PLAZA 5.0)

Component NdhM (1):
evm.TU.AsparagusV1_04.3567.V1.1

Component NdhO (1):
evm.TU.AsparagusV1_02.634.V1.1

MapMan bin: Photosynthesis > photophosphorylation > chlororespiration > NADH dehydrogenase-like (NDH) complex > subcomplex A
Identifier: 1.1.8.1.2
Parent bin: Photosynthesis > photophosphorylation > chlororespiration > NADH dehydrogenase-like (NDH) complex
Child terms with annotated genes: Photosynthesis > photophosphorylation > chlororespiration > NADH dehydrogenase-like (NDH) complex > subcomplex A > component NdhM (1); Photosynthesis > photophosphorylation > chlororespiration > NADH dehydrogenase-like (NDH) complex > subcomplex A > component NdhO (1)
